Nucleotide metabolism > purines > extracellular ATP > ATP exporter (ANT1)
Selaginella moellendorffii, MapMan bin assignment (PLAZA 5.0)

Identifier: 6.1.6.1
Parent bin: Nucleotide metabolism > purines > extracellular ATP

Genes assigned to this bin (1):
- SMO367G0283
